Molybdopterin biosynthesis in Thermanaeromonas toyohensis ToBE

Class: Cofactor biosynthesis. Proteins placed by automatic annotation (unreviewed entries).

Member: molybdopterin molybdotransferase (EC 2.10.1.1). Genes: SAMN00808754_1105 (A0A1W1VN55), SAMN00808754_2742 (A0A1W1W1X0), SAMN00808754_3169 (A0A1W1W2X2), SAMN00808754_3168 (A0A1W1W368)
  adenylyl-molybdopterin + molybdate = Mo-molybdopterin + AMP + H(+) [RHEA:35047]
Member: GTP 3',8-cyclase (EC 4.1.99.22). Genes: moaA (SAMN00808754_3167, A0A1W1W3I3)
  GTP + AH2 + S-adenosyl-L-methionine = (8S)-3',8-cyclo-7,8-dihydroguanosine 5'-triphosphate + 5'-deoxyadenosine + L-methionine + A + H(+) [RHEA:49576]
Member: cyclic pyranopterin monophosphate synthase (EC 4.6.1.17). Genes: moaC (SAMN00808754_3166, A0A1W1W2T3)
  (8S)-3',8-cyclo-7,8-dihydroguanosine 5'-triphosphate = cyclic pyranopterin phosphate + diphosphate [RHEA:49580]
Other members. Genes: SAMN00808754_3164 (A0A1W1W2T8)
